Lysine biosynthesis in Mucilaginibacter pedocola TBZ30
Subsystem of EMBL GEMs Mucilaginibacter pedocola TBZ30, a genome-scale metabolic model of Mucilaginibacter pedocola TBZ30. It holds 3 reactions and 2 genes.
The model file names no subsystems; reactions are grouped by the subsystem or pathway that their identifiers have in BiGG, VMH, KEGG or MetaCyc, so a group may be only a fragment of its pathway.

1. L-2,3,4,5-tetrahydrodipicolinate N2-acetyltransferase (THPAT), EC 2.3.1.89
   Acetyl-CoA + H2O + 2,3,4,5-Tetrahydrodipicolinate => CoA + N-Acetyl-L-2-amino-6-oxopimelate  (cytosol)
   Genes: WP_078351130.1

2. E N-acetyl-L,L-diaminopimelate aminotransferase (ADAPAT), EC 2.6.1.-
   L-Glutamate + N-Acetyl-L-2-amino-6-oxopimelate <=> 2-Oxoglutarate + N6-Acetyl-LL-2,6-diaminoheptanedioate  (cytosol)
   Genes: WP_078349958.1

3. N-acetyl-L,L-diaminopimelate deacetylase (DAPDA), EC 3.5.1.47
   H2O + N6-Acetyl-LL-2,6-diaminoheptanedioate <=> LL-2,6-Diaminoheptanedioate + Acetate  (cytosol)

Genes: WP_078349958.1, WP_078351130.1